5,6,7,8-tetrahydromethanopterin biosynthesis in Methanoculleus thermophilus

Class: Cofactor biosynthesis. Proteins placed by automatic annotation (unreviewed entries).

Member: dihydroneopterin aldolase (EC 4.1.2.25). Genes: mptD (SAMN04488571_103173, A0A1G8YRW7)
  7,8-dihydroneopterin = 6-hydroxymethyl-7,8-dihydropterin + glycolaldehyde [RHEA:10540]
Member: 2-amino-4-hydroxy-6-hydroxymethyldihydropteridine diphosphokinase (EC 2.7.6.3). Genes: mptE (SAMN04488571_10419, A0A1G8Z815)
  6-hydroxymethyl-7,8-dihydropterin + ATP = (7,8-dihydropterin-6-yl)methyl diphosphate + AMP + H(+) [RHEA:11412]
Member: GTP cyclohydrolase IV (EC 3.5.4.39). Genes: mptA (SAMN04488571_101140, A0A1G8WW78)
  GTP + H2O = 7,8-dihydroneopterin 2',3'-cyclic phosphate + formate + diphosphate + H(+) [RHEA:25860]
Member: beta-ribofuranosylphenol 5'-phosphate synthase (EC 2.4.2.54). Genes: SAMN04488571_1203 (A0A1G9CJ83)
  5-phospho-alpha-D-ribose 1-diphosphate + 4-hydroxybenzoate + H(+) = 4-(beta-D-ribofuranosyl)phenol 5'-phosphate + CO2 + diphosphate [RHEA:48556]
